4-amino-2-methyl-5-diphosphomethylpyrimidine biosynthesis

Organism: Zea mays Tzi8
Source: MaizeGDB_E2P2_Tzi8 E2P2 pathway table (computationally predicted pathway/genome database)

Identifier: PWY-6890
Synonyms: HMP-PP biosynthesis
Pathway class: 4-amino-2-methyl-5-diphosphomethylpyrimidine biosynthesis
Linked pathways: 5-amino-1-(5-phospho-β-D-ribosyl)imidazole -> 5-Aminoimidazole Ribonucleotide Biosynthesis; 4-amino-2-methyl-5-(diphosphooxymethyl)pyrimidine -> thiamine diphosphate biosynthesis I (E. coli); 5-amino-1-(5-phospho-β-D-ribosyl)imidazole -> 5-aminoimidazole ribonucleotide biosynthesis I -> 5-aminoimidazole ribonucleotide biosynthesis II; 4-amino-2-methyl-5-(diphosphooxymethyl)pyrimidine -> thiamine diphosphate biosynthesis I (E. coli)
Evidence in the reference record: experimental

Summary (from the reference record of this pathway):
General Background Thiamin diphosphate, also known as vitamin B1, is known to play a fundamental role in energy metabolism. It is an essential cofactor for a variety of enzymes such as transketolase, pyruvate dehydrogenase, pyruvate decarboxylase, and α-ketoglutarate dehydrogenase [PMID 15326535]. Its discovery followed from the original early research on the anti-beriberi factor found in rice bran. Beriberi, a neurological disease, was particularly prevalent in Asia, where the refining of rice resulted in the removal of the thiamin-containing husk. Thiamin is synthesized de novo by microorganisms, plants and some lower eukaryotes (e.g. Plasmodium), but not by higher eukaryotes, which must obtain it through their diet. Thiamin biosynthesis is composed of the separate formation of the pyrimidine and thiazole moieties, which are subsequently coupled to form thiamine phosphate (see for example thiamine diphosphate biosynthesis II (Bacillus)). About This Pathway This pathway describes the synthesis of the pyrimidine moiety of thiamin. Starting with 5-amino-1-(5-phospho-β-D-ribosyl)imidazole, an intermdiate in purine biosynthesis, two enzymatic steps, catalyzed by ThiC and ThiD, produce 4-amino-2-methyl-5-(diphosphomethyl)pyrimidine. The first reaction is one of the most complicated rearrangement reactions known. The ThiC enzyme belongs to the radical SAM family, all members of which utilize S-adenosyl-L-methionine (SAM) to generate an 5'-deoxyadenosyl radical that in turn serves as an oxidant for a wide variety of enzymatic reactions [PMID 18953358]. The first stage of catalysis is the reduction of SAM to produce L-methionine and a 5-deoxyadenosyl radical, which is generated at the active site. The radical reacts directly with the substrate to catalyze a complex rearrangement reaction that includes two iterative hydrogen atom abstractions (which necessitates the regeneration of the radical following the first abstraction). C1' and C3' of the substrate, which are not inorporated into the product, are converted to formate and carbon monoxide, respectively [PMID 20886485]. The second enzyme, ThiD, is a simple kinase. It is a bifunctional enzyme, and can also phosphorylate 4-amino-2-methyl-5-pyrimidinemethanol, as a part of a thiamin salvage pathway (see thiamine salvage II) [PMID 14973012].

Steps:
1. S-adenosyl-L-methionine + 5-amino-1-(5-phospho-β-D-ribosyl)imidazole => 4-amino-2-methyl-5-(phosphooxymethyl)pyrimidine + 5'-deoxyadenosine + L-methionine + formate + carbon monoxide + 3 H+ (EC 4.1.99.17; PYRIMSYN1-RXN)
   enzyme: phosphomethylpyrimidine synthase, encoded by Zm00042ab053350
2. 4-amino-2-methyl-5-(phosphooxymethyl)pyrimidine + ATP => 4-amino-2-methyl-5-(diphosphooxymethyl)pyrimidine + ADP (EC 2.7.4.7; PYRIMSYN3-RXN)
   no enzyme is linked to this step in the database

Genes (1): Zm00042ab053350
